Transport, extracellular in Streptococcus sp I P16
Subsystem of AGORA2 Streptococcus sp I P16, a genome-scale metabolic model of Streptococcus sp I P16, version 2.01. It holds 109 reactions and 85 genes.

- Acetaldehyde [extracellular space] ⇌ Acetaldehyde [cytosol]. Acetaldehyde Reversible Transport, no gene assigned.
- N-acetyl-D-glucosamine [extracellular space] + Phosphoenolpyruvate [cytosol] → N-acetyl-D-glucosamine 6-phosphate(2-) [cytosol] + Pyruvate [cytosol]. N-Acetyl-D-glucosamine transport via PEP:Pyr PTS (EC 2.7.1.69), encoded by 1156433.4.peg.504 and 1156433.4.peg.505.
- Acetate [extracellular space] ⇌ Acetate [cytosol]. acetate transporter, no gene assigned.
- L-alanyl-L-aspartate [extracellular space] + ATP [cytosol] + Water [cytosol] → ADP [cytosol] + L-alanyl-L-aspartate [cytosol] + proton [cytosol] + hydrogenphosphate [cytosol]. L-alanyl-L-aspartate transport via ABC system, encoded by 1156433.4.peg.944 or 1156433.4.peg.941 or (1156433.4.peg.395 or 1156433.4.peg.212 or 1156433.4.peg.113 or 1156433.4.peg.1130 or 1156433.4.peg.211 or 1156433.4.peg.949) or (1156433.4.peg.214 or 1156433.4.peg.942).
- L-alanyl-L-glutamine [extracellular space] + ATP [cytosol] + Water [cytosol] → ADP [cytosol] + L-alanyl-L-glutamine [cytosol] + proton [cytosol] + hydrogenphosphate [cytosol]. L-alanyl-L-glutamine transport via ABC system, encoded by 1156433.4.peg.944 or 1156433.4.peg.941 or (1156433.4.peg.395 or 1156433.4.peg.212 or 1156433.4.peg.113 or 1156433.4.peg.1130 or 1156433.4.peg.211 or 1156433.4.peg.949) or (1156433.4.peg.214 or 1156433.4.peg.942).
- L-alanyl-L-glutamate [extracellular space] + ATP [cytosol] + Water [cytosol] → ADP [cytosol] + L-alanyl-L-glutamate [cytosol] + proton [cytosol] + hydrogenphosphate [cytosol]. L-alanyl-L-glutamate transport via ABC system, encoded by 1156433.4.peg.944 or 1156433.4.peg.941 or (1156433.4.peg.395 or 1156433.4.peg.212 or 1156433.4.peg.113 or 1156433.4.peg.1130 or 1156433.4.peg.211 or 1156433.4.peg.949) or (1156433.4.peg.214 or 1156433.4.peg.942).
- L-alanylglycine [extracellular space] + ATP [cytosol] + Water [cytosol] → ADP [cytosol] + L-alanylglycine [cytosol] + proton [cytosol] + hydrogenphosphate [cytosol]. L-alanylglycine transport via ABC system, encoded by 1156433.4.peg.944 or 1156433.4.peg.941 or (1156433.4.peg.395 or 1156433.4.peg.212 or 1156433.4.peg.113 or 1156433.4.peg.1130 or 1156433.4.peg.211 or 1156433.4.peg.949) or (1156433.4.peg.214 or 1156433.4.peg.942).
- L-alanyl-L-histidine [extracellular space] + ATP [cytosol] + Water [cytosol] → ADP [cytosol] + L-alanyl-L-histidine [cytosol] + proton [cytosol] + hydrogenphosphate [cytosol]. L-alanyl-L-histidine transport via ABC system, encoded by 1156433.4.peg.944 or 1156433.4.peg.941 or (1156433.4.peg.395 or 1156433.4.peg.212 or 1156433.4.peg.113 or 1156433.4.peg.1130 or 1156433.4.peg.211 or 1156433.4.peg.949) or (1156433.4.peg.214 or 1156433.4.peg.942).
- L-alanyl-L-leucine [extracellular space] + ATP [cytosol] + Water [cytosol] → ADP [cytosol] + L-alanyl-L-leucine [cytosol] + proton [cytosol] + hydrogenphosphate [cytosol]. L-alanyl-L-leucine transport via ABC system, encoded by 1156433.4.peg.944 or 1156433.4.peg.941 or (1156433.4.peg.395 or 1156433.4.peg.212 or 1156433.4.peg.113 or 1156433.4.peg.1130 or 1156433.4.peg.211 or 1156433.4.peg.949) or (1156433.4.peg.214 or 1156433.4.peg.942).
- L-alanyl-L-threonine [extracellular space] + ATP [cytosol] + Water [cytosol] → ADP [cytosol] + L-alanyl-L-threonine [cytosol] + proton [cytosol] + hydrogenphosphate [cytosol]. L-alanyl-L-threonine transport via ABC system, encoded by 1156433.4.peg.944 or 1156433.4.peg.941 or (1156433.4.peg.395 or 1156433.4.peg.212 or 1156433.4.peg.113 or 1156433.4.peg.1130 or 1156433.4.peg.211 or 1156433.4.peg.949) or (1156433.4.peg.214 or 1156433.4.peg.942).
- Arbutin [extracellular space] + Phosphoenolpyruvate [cytosol] → Arbutin 6-phosphate [cytosol] + Pyruvate [cytosol]. arbutin transport via PEP:Pyr PTS, encoded by 1156433.4.peg.504 and 1156433.4.peg.505.
- L-arabinose [extracellular space] + ATP [cytosol] + Water [cytosol] → ADP [cytosol] + L-arabinose [cytosol] + proton [cytosol] + hydrogenphosphate [cytosol]. L-arabinose transport via ABC system (EC 3.6.3.17), encoded by 1156433.4.peg.1529 or ((1156433.4.peg.20 or 1156433.4.peg.603) and (1156433.4.peg.601 or 1156433.4.peg.21) and (1156433.4.peg.1882 or 1156433.4.peg.602 or 1156433.4.peg.19)).
- ATP [cytosol] + Biotin [extracellular space] + Water [cytosol] → ADP [cytosol] + Biotin [cytosol] + proton [cytosol] + hydrogenphosphate [cytosol]. Biotin transport via ABC system, encoded by 1156433.4.peg.580.
- calcium(2+) [extracellular space] + proton [cytosol] → calcium(2+) [cytosol] + proton [extracellular space]. Calcium transport via proton antiport, irreversible, no gene assigned.
- ATP [cytosol] + Cadmium [cytosol] + Water [cytosol] → ADP [cytosol] + Cadmium [extracellular space] + proton [cytosol] + hydrogenphosphate [cytosol]. cadmium transport out via ABC system (EC 3.6.3.3, 3.6.3.46), encoded by 1156433.4.peg.1057.
- Cadmium [cytosol] + proton [extracellular space] + potassium [extracellular space] ⇌ Cadmium [extracellular space] + proton [cytosol] + potassium [cytosol]. cadmium transport out via antiport, reversible, encoded by 1156433.4.peg.619.
- potassium [extracellular space] ⇌ potassium [cytosol]. potassium transport via uniport reversible (facilitated diffusion), no gene assigned.
- proton [extracellular space] + potassium [cytosol] → proton [cytosol] + potassium [extracellular space]. potassium proton antiporter irreversible, encoded by 1156433.4.peg.1340 or 1156433.4.peg.625 or 1156433.4.peg.626 or 1156433.4.peg.1339.
- proton [extracellular space] + potassium [extracellular space] + Zinc [cytosol] ⇌ proton [cytosol] + potassium [cytosol] + Zinc [extracellular space]. Zinc transport out via antiport, encoded by 1156433.4.peg.619.
- ATP [cytosol] + Water [cytosol] + Zinc [extracellular space] → ADP [cytosol] + proton [cytosol] + hydrogenphosphate [cytosol] + Zinc [cytosol]. zinc transport via ABC system (EC 3.6.3.5), encoded by 1156433.4.peg.10 and 1156433.4.peg.11.
- cellobiose [extracellular space] + Phosphoenolpyruvate [cytosol] → 6-Phospho-beta-D-glucosyl-(1,4)-D-glucose [cytosol] + Pyruvate [cytosol]. cellobiose transport via PEPPyr PTS, encoded by 1156433.4.peg.106 or (1156433.4.peg.107 and 1156433.4.peg.105).
- ATP [cytosol] + L-cysteinylglycine [extracellular space] + Water [cytosol] → ADP [cytosol] + L-cysteinylglycine [cytosol] + proton [cytosol] + hydrogenphosphate [cytosol]. L-cysteinylglycine transport via ABC system, encoded by 1156433.4.peg.944 or 1156433.4.peg.941 or (1156433.4.peg.395 or 1156433.4.peg.212 or 1156433.4.peg.113 or 1156433.4.peg.1130 or 1156433.4.peg.211 or 1156433.4.peg.949) or (1156433.4.peg.214 or 1156433.4.peg.942).
- Carbon dioxide [extracellular space] ⇌ Carbon dioxide [cytosol]. CO2 Transporter via Diffusion, no gene assigned.
- Co2+ [cytosol] ⇌ Co2+ [extracellular space]. cobalt transport in/out via permease (no H+), encoded by 1156433.4.peg.1448 or 1156433.4.peg.452.
- ATP [cytosol] + L-cysteine [extracellular space] + Water [cytosol] → ADP [cytosol] + L-cysteine [cytosol] + proton [cytosol] + hydrogenphosphate [cytosol]. L-cysteine transport via ABC system (EC 3.6.3.21), encoded by 1156433.4.peg.1404.
- Diacetyl [cytosol] + proton [extracellular space] → Diacetyl [extracellular space] + proton [cytosol]. diacetyl transport out via proton antiport, no gene assigned.
- Ethanolamine [extracellular space] + proton [extracellular space] → Ethanolamine [cytosol] + proton [cytosol]. Ethanolamine transport in via proton symport, encoded by 1156433.4.peg.981.
- Ethanol [extracellular space] + proton [extracellular space] ⇌ Ethanol [cytosol] + proton [cytosol]. ethanol reversible transport via proton symport, no gene assigned.
- ATP [cytosol] + Fe2+ [extracellular space] + Water [cytosol] → ADP [cytosol] + Fe2+ [cytosol] + proton [cytosol] + hydrogenphosphate [cytosol]. iron (II) transport via ABC system, no gene assigned.
- ATP [cytosol] + Fe3+ [extracellular space] + Water [cytosol] → ADP [cytosol] + Fe3+ [cytosol] + proton [cytosol] + hydrogenphosphate [cytosol]. iron (III) transport via ABC system (EC 3.6.3.30), no gene assigned.
- Fe3+ [extracellular space] → Fe3+ [cytosol]. iron III transport, encoded by 1156433.4.peg.840 and 1156433.4.peg.841.
- Folate [extracellular space] + proton [extracellular space] ⇌ Folate [cytosol] + proton [cytosol]. Folate Transport via Proton Symport, no gene assigned.
- Formate [extracellular space] ⇌ Formate [cytosol]. formate transport via diffusion, no gene assigned.
- D-Fructose [extracellular space] + Phosphoenolpyruvate [cytosol] → D-Fructose 1-phosphate [cytosol] + Pyruvate [cytosol]. D-fructose transport via PEP:Pyr PTS, encoded by 1156433.4.peg.504 and 1156433.4.peg.505 and 1156433.4.peg.875 and 1156433.4.peg.875 and 1156433.4.peg.875.
- galactitol [extracellular space] + Phosphoenolpyruvate [cytosol] → Galactitol 1-phosphate [cytosol] + Pyruvate [cytosol]. Galactitol transport via PEP:Pyr PTS, encoded by 1156433.4.peg.504 and 1156433.4.peg.505.
- D-Glucosamine [extracellular space] + Phosphoenolpyruvate [cytosol] → D-Glucosamine 6-phosphate [cytosol] + Pyruvate [cytosol]. D-glucosamine transport via PEP:Pyr PTS, encoded by 1156433.4.peg.504 and 1156433.4.peg.505.
- ATP [cytosol] + D-glucose [extracellular space] + Water [cytosol] → ADP [cytosol] + D-glucose [cytosol] + proton [cytosol] + hydrogenphosphate [cytosol]. D-glucose transport via ABC system (EC 3.6.3.17), encoded by 1156433.4.peg.1529 or ((1156433.4.peg.20 or 1156433.4.peg.603) and (1156433.4.peg.601 or 1156433.4.peg.21) and (1156433.4.peg.1882 or 1156433.4.peg.602 or 1156433.4.peg.19)).
- D-glucose [extracellular space] + Phosphoenolpyruvate [cytosol] → D-Glucose 6-phosphate [cytosol] + Pyruvate [cytosol]. D-glucose transport via PEP:Pyr PTS, encoded by (1156433.4.peg.504 and 1156433.4.peg.505) or (1156433.4.peg.1374 and 1156433.4.peg.1374).
- ATP [cytosol] + Glycyl-L-asparagine [extracellular space] + Water [cytosol] → ADP [cytosol] + Glycyl-L-asparagine [cytosol] + proton [cytosol] + hydrogenphosphate [cytosol]. Glycyl-L-asparagine transport via ABC system, encoded by 1156433.4.peg.944 or 1156433.4.peg.941 or (1156433.4.peg.395 or 1156433.4.peg.212 or 1156433.4.peg.113 or 1156433.4.peg.1130 or 1156433.4.peg.211 or 1156433.4.peg.949) or (1156433.4.peg.214 or 1156433.4.peg.942).
- ATP [cytosol] + Glycyl-L-aspartate [extracellular space] + Water [cytosol] → ADP [cytosol] + Glycyl-L-aspartate [cytosol] + proton [cytosol] + hydrogenphosphate [cytosol]. Glycyl-L-aspartate transport via ABC system, encoded by 1156433.4.peg.944 or 1156433.4.peg.941 or (1156433.4.peg.395 or 1156433.4.peg.212 or 1156433.4.peg.113 or 1156433.4.peg.1130 or 1156433.4.peg.211 or 1156433.4.peg.949) or (1156433.4.peg.214 or 1156433.4.peg.942).
- ATP [cytosol] + glycine betaine [extracellular space] + Water [cytosol] → ADP [cytosol] + glycine betaine [cytosol] + proton [cytosol] + hydrogenphosphate [cytosol]. Glycine betaine transport via ABC system, encoded by 1156433.4.peg.615 or 1156433.4.peg.616.
- ATP [cytosol] + Gly-Cys [extracellular space] + Water [cytosol] → ADP [cytosol] + Gly-Cys [cytosol] + proton [cytosol] + hydrogenphosphate [cytosol]. Gly-Cys ABC transporter, encoded by 1156433.4.peg.944 or 1156433.4.peg.941 or (1156433.4.peg.395 or 1156433.4.peg.212 or 1156433.4.peg.113 or 1156433.4.peg.1130 or 1156433.4.peg.211 or 1156433.4.peg.949) or (1156433.4.peg.214 or 1156433.4.peg.942).
- Glycerol [cytosol] ⇌ Glycerol [extracellular space]. Glycerol Transport via Channel, encoded by 1156433.4.peg.1006.
- ATP [cytosol] + Glycyl-L-glutamine [extracellular space] + Water [cytosol] → ADP [cytosol] + Glycyl-L-glutamine [cytosol] + proton [cytosol] + hydrogenphosphate [cytosol]. Glycyl-L-glutamine transport via ABC system, encoded by 1156433.4.peg.944 or 1156433.4.peg.941 or (1156433.4.peg.395 or 1156433.4.peg.212 or 1156433.4.peg.113 or 1156433.4.peg.1130 or 1156433.4.peg.211 or 1156433.4.peg.949) or (1156433.4.peg.214 or 1156433.4.peg.942).
- ATP [cytosol] + Glycyl-L-glutamate [extracellular space] + Water [cytosol] → ADP [cytosol] + Glycyl-L-glutamate [cytosol] + proton [cytosol] + hydrogenphosphate [cytosol]. Glycyl-L-glutamate transport via ABC system, encoded by 1156433.4.peg.944 or 1156433.4.peg.941 or (1156433.4.peg.395 or 1156433.4.peg.212 or 1156433.4.peg.113 or 1156433.4.peg.1130 or 1156433.4.peg.211 or 1156433.4.peg.949) or (1156433.4.peg.214 or 1156433.4.peg.942).
- Glycylleucine [extracellular space] + proton [extracellular space] → Glycylleucine [cytosol] + proton [cytosol]. Transport of Glycylleucine by the Apical Pept1 Amino Acid Transporters, encoded by 1156433.4.peg.944 or 1156433.4.peg.941 or (1156433.4.peg.395 or 1156433.4.peg.212 or 1156433.4.peg.113 or 1156433.4.peg.1130 or 1156433.4.peg.211 or 1156433.4.peg.949) or (1156433.4.peg.214 or 1156433.4.peg.942).
- ATP [cytosol] + Glycyl-L-methionine [extracellular space] + Water [cytosol] → ADP [cytosol] + Glycyl-L-methionine [cytosol] + proton [cytosol] + hydrogenphosphate [cytosol]. Glycyl-L-methionine transport via ABC system, encoded by 1156433.4.peg.944 or 1156433.4.peg.941 or (1156433.4.peg.395 or 1156433.4.peg.212 or 1156433.4.peg.113 or 1156433.4.peg.1130 or 1156433.4.peg.211 or 1156433.4.peg.949) or (1156433.4.peg.214 or 1156433.4.peg.942).
- ATP [cytosol] + Glycylphenylalanine [extracellular space] + Water [cytosol] → ADP [cytosol] + Glycylphenylalanine [cytosol] + proton [cytosol] + hydrogenphosphate [cytosol]. Glycyl-L-phenylalanine transport via ABC system, encoded by 1156433.4.peg.944 or 1156433.4.peg.941 or (1156433.4.peg.395 or 1156433.4.peg.212 or 1156433.4.peg.113 or 1156433.4.peg.1130 or 1156433.4.peg.211 or 1156433.4.peg.949) or (1156433.4.peg.214 or 1156433.4.peg.942).
- ATP [cytosol] + Glycylproline [extracellular space] + Water [cytosol] → ADP [cytosol] + Glycylproline [cytosol] + proton [cytosol] + hydrogenphosphate [cytosol]. Glycyl-L-proline transport via ABC system, encoded by 1156433.4.peg.944 or 1156433.4.peg.941 or (1156433.4.peg.395 or 1156433.4.peg.212 or 1156433.4.peg.113 or 1156433.4.peg.1130 or 1156433.4.peg.211 or 1156433.4.peg.949) or (1156433.4.peg.214 or 1156433.4.peg.942).
- ATP [cytosol] + Glycyl-L-tyrosine [extracellular space] + Water [cytosol] → ADP [cytosol] + Glycyl-L-tyrosine [cytosol] + proton [cytosol] + hydrogenphosphate [cytosol]. Glycyl-L-tyrosine transport via ABC system, encoded by 1156433.4.peg.944 or 1156433.4.peg.941 or (1156433.4.peg.395 or 1156433.4.peg.212 or 1156433.4.peg.113 or 1156433.4.peg.1130 or 1156433.4.peg.211 or 1156433.4.peg.949) or (1156433.4.peg.214 or 1156433.4.peg.942).
- Water [extracellular space] ⇌ Water [cytosol]. H2O Transport via Diffusion, no gene assigned.
- ATP [cytosol] + Water [cytosol] + Protoheme [extracellular space] → ADP [cytosol] + proton [cytosol] + Protoheme [cytosol] + hydrogenphosphate [cytosol]. Heme transport via ABC system (EC 3.6.3.41), no gene assigned.
- ATP [cytosol] + Water [cytosol] + Hg2+ [cytosol] → ADP [cytosol] + proton [cytosol] + Hg2+ [extracellular space] + hydrogenphosphate [cytosol]. Mercury (Hg+2) ABC transporter, encoded by 1156433.4.peg.1057.
- proton [extracellular space] + L-histidine [extracellular space] ⇌ proton [cytosol] + L-histidine [cytosol]. L-histidine reversible transport via proton symport, no gene assigned.
- ATP [cytosol] + Water [cytosol] + L-isoleucine [extracellular space] → ADP [cytosol] + proton [cytosol] + L-isoleucine [cytosol] + hydrogenphosphate [cytosol]. L-isoleucine transport via ABC system, encoded by 1156433.4.peg.1305 or 1156433.4.peg.1303 or 1156433.4.peg.1301 or 1156433.4.peg.1302 or 1156433.4.peg.1304.
- proton [extracellular space] + L-isoleucine [extracellular space] ⇌ proton [cytosol] + L-isoleucine [cytosol]. L-isoleucine reversible transport via proton symport, encoded by 1156433.4.peg.850.
- ATP [cytosol] + Water [cytosol] + L-leucine [extracellular space] → ADP [cytosol] + proton [cytosol] + L-leucine [cytosol] + hydrogenphosphate [cytosol]. L-leucine transport via ABC system, encoded by 1156433.4.peg.1305 or 1156433.4.peg.1303 or 1156433.4.peg.1301 or 1156433.4.peg.1302 or 1156433.4.peg.1304.
- proton [extracellular space] + L-leucine [extracellular space] ⇌ proton [cytosol] + L-leucine [cytosol]. L-leucine reversible transport via proton symport, encoded by 1156433.4.peg.850.
- ATP [cytosol] + Water [cytosol] + L-lysine [extracellular space] → ADP [cytosol] + proton [cytosol] + L-lysine [cytosol] + hydrogenphosphate [cytosol]. L-lysine transport via ABC system (EC 3.6.3.21), encoded by 1156433.4.peg.1066.
- proton [extracellular space] + L-lactate [extracellular space] ⇌ proton [cytosol] + L-lactate [cytosol]. L-Lactate Reversible Transport via Proton Symport, no gene assigned.
- ATP [cytosol] + Water [cytosol] + Maltohexaose [extracellular space] → ADP [cytosol] + proton [cytosol] + Maltohexaose [cytosol] + hydrogenphosphate [cytosol]. maltohexaose transport via ABC system, encoded by 1156433.4.peg.1767 or 1156433.4.peg.1768 or 1156433.4.peg.1769.
- ATP [cytosol] + Water [cytosol] + maltotriose [extracellular space] → ADP [cytosol] + proton [cytosol] + maltotriose [cytosol] + hydrogenphosphate [cytosol]. Maltotriose transport via ABC system (EC 3.6.3), encoded by 1156433.4.peg.1768 and 1156433.4.peg.1767 and 1156433.4.peg.1769.
- ATP [cytosol] + Water [cytosol] + Maltose [extracellular space] → ADP [cytosol] + proton [cytosol] + Maltose [cytosol] + hydrogenphosphate [cytosol]. maltose transport via ABC system (EC 3.6.3.19), encoded by (1156433.4.peg.1768 and 1156433.4.peg.1767 and 1156433.4.peg.1769) or 1156433.4.peg.1529 or ((1156433.4.peg.20 or 1156433.4.peg.603) and (1156433.4.peg.601 or 1156433.4.peg.21) and (1156433.4.peg.1882 or 1156433.4.peg.602 or 1156433.4.peg.19)).
- Maltose [extracellular space] + Phosphoenolpyruvate [cytosol] → Maltose 6-phosphate [cytosol] + Pyruvate [cytosol]. maltose transport via PEP:Pyr PTS, encoded by 1156433.4.peg.504 and 1156433.4.peg.505 and 1156433.4.peg.1374 and 1156433.4.peg.1374.
- ATP [cytosol] + Water [cytosol] + mannotriose (beta-1,4) [extracellular space] → ADP [cytosol] + proton [cytosol] + mannotriose (beta-1,4) [cytosol] + hydrogenphosphate [cytosol]. mannotriose transport via ABC transporter, no gene assigned.
- D-Mannose [extracellular space] + Phosphoenolpyruvate [cytosol] → D-Mannose 6-phosphate [cytosol] + Pyruvate [cytosol]. D-mannose transport via PEP:Pyr PTS, encoded by 1156433.4.peg.233 or (1156433.4.peg.504 and 1156433.4.peg.235 and 1156433.4.peg.505 and 1156433.4.peg.234 and 1156433.4.peg.235).
- ATP [cytosol] + Water [cytosol] + L-methionyl-L-alanine [extracellular space] → ADP [cytosol] + proton [cytosol] + L-methionyl-L-alanine [cytosol] + hydrogenphosphate [cytosol]. L-methionyl-L-alanine transport via ABC system, encoded by 1156433.4.peg.944 or 1156433.4.peg.941 or (1156433.4.peg.395 or 1156433.4.peg.212 or 1156433.4.peg.113 or 1156433.4.peg.1130 or 1156433.4.peg.211 or 1156433.4.peg.949) or (1156433.4.peg.214 or 1156433.4.peg.942).
- ATP [cytosol] + Water [cytosol] + D-Methionine [extracellular space] → ADP [cytosol] + proton [cytosol] + D-Methionine [cytosol] + hydrogenphosphate [cytosol]. D-methionine transport via ABC system, encoded by 1156433.4.peg.1403 and 1156433.4.peg.1400.
- ATP [cytosol] + Water [cytosol] + L-Methionine Sulfoxide [extracellular space] → ADP [cytosol] + proton [cytosol] + L-Methionine Sulfoxide [cytosol] + hydrogenphosphate [cytosol]. L-methionine S-oxide transport via ABC system, encoded by 1156433.4.peg.1403 and 1156433.4.peg.1400.
- ATP [cytosol] + Water [cytosol] + L-methionine-R-sulfoxide [extracellular space] → ADP [cytosol] + proton [cytosol] + L-methionine-R-sulfoxide [cytosol] + hydrogenphosphate [cytosol]. L-methionine R-oxide transport via ABC system, encoded by 1156433.4.peg.1403 and 1156433.4.peg.1400.
- ATP [cytosol] + Water [cytosol] + L-methionine [extracellular space] → ADP [cytosol] + proton [cytosol] + L-methionine [cytosol] + hydrogenphosphate [cytosol]. L-methionine transport via ABC system, encoded by 1156433.4.peg.1403 and 1156433.4.peg.1400.
- Menaquinone 7 [extracellular space] → Menaquinone 7 [cytosol]. Menaquinone secretion (menaquinone 7), no gene assigned.
- D-Mannitol [extracellular space] + Phosphoenolpyruvate [cytosol] → D-Mannitol 1-phosphate [cytosol] + Pyruvate [cytosol]. mannitol transport via PEP:Pyr PTS, encoded by 1156433.4.peg.504 and 1156433.4.peg.126 and 1156433.4.peg.505 and 1156433.4.peg.124 and 1156433.4.peg.124.
- ATP [cytosol] + Water [cytosol] + Mn2+ [extracellular space] → ADP [cytosol] + proton [cytosol] + Mn2+ [cytosol] + hydrogenphosphate [cytosol]. manganese transport via ABC system (EC 3.6.3.35), encoded by 1156433.4.peg.100 and 1156433.4.peg.98 and 1156433.4.peg.99.
- proton [extracellular space] + Mn2+ [extracellular space] → proton [cytosol] + Mn2+ [cytosol]. manganese transport in via proton symport, encoded by 1156433.4.peg.1587.
- proton [extracellular space] + Sodium [cytosol] ⇌ proton [cytosol] + Sodium [extracellular space]. Sodium Proton Antiporter (H:Na Is 1:1), encoded by (1156433.4.peg.1331) or 1156433.4.peg.1331.
- Ammonium [extracellular space] ⇌ Ammonium [cytosol]. Transport of Ammonium ion (EC 3.2.1.18), no gene assigned.
- NMN [extracellular space] → NMN [cytosol]. NMN permease, encoded by 1156433.4.peg.1697.
- O2 [extracellular space] ⇌ O2 [cytosol]. O2 Transport (Diffusion), no gene assigned.
- ATP [cytosol] + Water [cytosol] + Lead [cytosol] → ADP [cytosol] + proton [cytosol] + Lead [extracellular space] + hydrogenphosphate [cytosol]. Lead (Pb+2) ABC transporter, encoded by 1156433.4.peg.1057.
- proton [extracellular space] + L-phenylalanine [extracellular space] ⇌ proton [cytosol] + L-phenylalanine [cytosol]. L-phenylalanine reversible transport via proton symport, no gene assigned.
- ATP [cytosol] + Water [cytosol] + hydrogenphosphate [extracellular space] → ADP [cytosol] + proton [cytosol] + 2 hydrogenphosphate [cytosol]. phosphate transport via ABC system (EC 3.6.3.27), encoded by (1156433.4.peg.577 or 1156433.4.peg.576) and 1156433.4.peg.574 and 1156433.4.peg.575 and 1156433.4.peg.573.
- 3 Sodium [extracellular space] + hydrogenphosphate [extracellular space] → 3 Sodium [cytosol] + hydrogenphosphate [cytosol]. PIt7ir, encoded by 1156433.4.peg.254.
- ATP [cytosol] + Water [cytosol] + (R)-Pantothenate [extracellular space] → ADP [cytosol] + proton [cytosol] + hydrogenphosphate [cytosol] + (R)-Pantothenate [cytosol]. Pantothenate transport via ECF transporter, no gene assigned.
- ATP [cytosol] + Water [cytosol] + L-proline [extracellular space] → ADP [cytosol] + proton [cytosol] + hydrogenphosphate [cytosol] + L-proline [cytosol]. L-proline transport via ABC system, encoded by 1156433.4.peg.615 or 1156433.4.peg.616.
- ATP [cytosol] + Water [cytosol] + Putrescine [extracellular space] → ADP [cytosol] + proton [cytosol] + hydrogenphosphate [cytosol] + Putrescine [cytosol]. Putrescine-ABC transport (EC 3.6.3.31), encoded by 1156433.4.peg.1104 and 1156433.4.peg.1102 and 1156433.4.peg.1103 and 1156433.4.peg.1101.
- proton [extracellular space] + Riboflavin [extracellular space] ⇌ proton [cytosol] + Riboflavin [cytosol]. riboflavin transport in via proton symport reversible, encoded by 1156433.4.peg.1337.
- Phosphoenolpyruvate [cytosol] + Salicin [extracellular space] → Pyruvate [cytosol] + Salicin 6-phosphate [cytosol]. salicin transport via PEP:Pyr PTS, encoded by 1156433.4.peg.504 and 1156433.4.peg.505.
- Phosphoenolpyruvate [cytosol] + D-glucitol [extracellular space] → Pyruvate [cytosol] + D-Sorbitol 6-phosphate [cytosol]. D sorbitol transport via PEPPyr PTS, encoded by 1156433.4.peg.504 and 1156433.4.peg.505 and 1156433.4.peg.1682 and 1156433.4.peg.1683 and 1156433.4.peg.1684.
- proton [extracellular space] + L-serine [extracellular space] ⇌ proton [cytosol] + L-serine [cytosol]. L-serine reversible transport via proton symport, no gene assigned.
- proton [extracellular space] + sulfate [extracellular space] ⇌ proton [cytosol] + sulfate [cytosol]. sulfate transport in via proton symport, no gene assigned.
- ATP [cytosol] + Water [cytosol] + Spermidine [extracellular space] → ADP [cytosol] + proton [cytosol] + hydrogenphosphate [cytosol] + Spermidine [cytosol]. spermidine transport via ABC system (EC 3.6.3.31), encoded by 1156433.4.peg.1104 and 1156433.4.peg.1102 and 1156433.4.peg.1103 and 1156433.4.peg.1101.
- ATP [cytosol] + Water [cytosol] + Stachyose [extracellular space] → ADP [cytosol] + proton [cytosol] + hydrogenphosphate [cytosol] + Stachyose [cytosol]. stachyose transport via ABC system (import), no gene assigned.
- proton [extracellular space] + Succinate [extracellular space] ⇌ proton [cytosol] + Succinate [cytosol]. succinate transport via proton symport, no gene assigned.
- Phosphoenolpyruvate [cytosol] + Sucrose [extracellular space] → Pyruvate [cytosol] + Sucrose 6-phosphate [cytosol]. sucrose transport via PEP:Pyr PTS (EC 2.7.1.69), encoded by 1156433.4.peg.504 and 1156433.4.peg.505 and 1156433.4.peg.1440 and 1156433.4.peg.1440.
- ATP [cytosol] + Water [cytosol] + Thiamin [extracellular space] → ADP [cytosol] + proton [cytosol] + hydrogenphosphate [cytosol] + Thiamin [cytosol]. thiamine transport via ABC system, no gene assigned.
- Thymidine [extracellular space] ⇌ Thymidine [cytosol]. Thymidine transport reversible, no gene assigned.
- Phosphoenolpyruvate [cytosol] + Trehalose [extracellular space] → Pyruvate [cytosol] + alpha,alpha-Trehalose 6-phosphate [cytosol]. trehalose transport via PEP:Pyr PTS (EC 2.7.1.69), encoded by 1156433.4.peg.504 and 1156433.4.peg.505.
- proton [extracellular space] + L-tyrosine [extracellular space] ⇌ proton [cytosol] + L-tyrosine [cytosol]. L-tyrosine reversible transport via proton symport, no gene assigned.
- proton [extracellular space] + uracil [extracellular space] ⇌ proton [cytosol] + uracil [cytosol]. uracil transport in via proton symport reversible, encoded by 1156433.4.peg.1392.
- ATP [cytosol] + Water [cytosol] + L-valine [extracellular space] → ADP [cytosol] + proton [cytosol] + hydrogenphosphate [cytosol] + L-valine [cytosol]. L-valine transport via ABC system, encoded by 1156433.4.peg.1305 or 1156433.4.peg.1303 or 1156433.4.peg.1301 or 1156433.4.peg.1304 or 1156433.4.peg.1302.
- proton [extracellular space] + L-valine [extracellular space] ⇌ proton [cytosol] + L-valine [cytosol]. L-valine reversible transport via proton symport, encoded by 1156433.4.peg.850.
- Chloride [extracellular space] ⇌ Chloride [cytosol]. Major Facilitator(MFS) TCDB:2.A.1.14.6, encoded by 1156433.4.peg.707.
- ATP [cytosol] + Cu2+ [extracellular space] + Water [cytosol] → ADP [cytosol] + Cu2+ [cytosol] + proton [cytosol] + hydrogenphosphate [cytosol]. Copper transport via ABC system (EC 3.6.3.4), encoded by 1156433.4.peg.1514 or 1156433.4.peg.1057.
- ATP [cytosol] + Cu2+ [cytosol] + Water [cytosol] → ADP [cytosol] + Cu2+ [extracellular space] + proton [cytosol] + hydrogenphosphate [cytosol]. Copper export via ATPase (EC 3.6.3, 3.6.3.4), encoded by 1156433.4.peg.1514 or 1156433.4.peg.1057.
- ATP [cytosol] + Water [cytosol] + magnesium [extracellular space] → ADP [cytosol] + proton [cytosol] + magnesium [cytosol] + hydrogenphosphate [cytosol]. magnesium transport via ABC system (EC 3.6.3.2), no gene assigned.
- magnesium [cytosol] ⇌ magnesium [extracellular space]. magnesium transport in/out via permease (no H+), encoded by 1156433.4.peg.1448 or 1156433.4.peg.452.
- ATP [cytosol] + Water [cytosol] + Ornithine [extracellular space] → ADP [cytosol] + proton [cytosol] + Ornithine [cytosol] + hydrogenphosphate [cytosol]. ornithine transport via ABC system (EC 3.6.3.21), encoded by 1156433.4.peg.1066.
- L-arginine [extracellular space] + Ornithine [cytosol] ⇌ L-arginine [cytosol] + Ornithine [extracellular space]. Y+Lat2 Utilized Transport, encoded by 1156433.4.peg.481.